Glycolysis in Aminicella lysinilytica

Class: Carbohydrate degradation. Proteins placed by automatic annotation (unreviewed entries).

Sub-pathway: D-glyceraldehyde 3-phosphate and glycerone phosphate from D-glucose
Step 3 of 4: 6-phosphofructokinase (EC 2.7.1.11). Genes: pfkA (EV211_10911, A0A4R6Q6S4)
  beta-D-fructose 6-phosphate + ATP = beta-D-fructose 1,6-bisphosphate + ADP + H(+) [RHEA:16109]

Sub-pathway: D-glyceraldehyde 3-phosphate from glycerone phosphate
Step 1 of 1: triose-phosphate isomerase (EC 5.3.1.1). Genes: tpiA (EV211_10828, A0A4R6Q8R9)
  D-glyceraldehyde 3-phosphate = dihydroxyacetone phosphate [RHEA:18585]

Sub-pathway: pyruvate from D-glyceraldehyde 3-phosphate
Step 2 of 5: phosphoglycerate kinase (EC 2.7.2.3). Genes: pgk (EV211_10827, A0A4V3CRU4)
  (2R)-3-phosphoglycerate + ATP = (2R)-3-phospho-glyceroyl phosphate + ADP [RHEA:14801]
Step 3 of 5: phosphoglycerate mutase (2,3-diphosphoglycerate-dependent) (EC 5.4.2.11); phosphoglycerate mutase (2,3-diphosphoglycerate-independent) (EC 5.4.2.12). Genes: gpmI (EV211_1094, A0A4R6Q642)
  (2R)-2-phosphoglycerate = (2R)-3-phosphoglycerate [RHEA:15901]
Step 5 of 5: pyruvate kinase (EC 2.7.1.40). Genes: EV211_102106 (A0A4R6QB18)
  pyruvate + ATP = phosphoenolpyruvate + ADP + H(+) [RHEA:18157]
